A KEGG organism pathway
Organism: Brevibacillus gelatini (Prokaryotes > Bacteria > Bacilli > Brevibacillus)
Derived from the reference map by orthology, which does not show that the pathway is active here.
Only part of this genome's gene assignments is listed here.

[Reactions]
  Cyclohexane-1-carboxylate => trans-4-Hydroxycyclohexanecarboxylate. Cyclohexane-1-carboxylate + 2 Reduced ferredoxin + Oxygen + 2 H+ <=> trans-4-Hydroxycyclohexanecarboxylate + 2 Oxidized ferredoxin + H2O (R13327, EC 1.14.15.40). Catalysed by ferredoxin, 2Fe-2S: AAFJ72_10010.
  Acetoacetyl-CoA => Acetyl-CoA. 2 Acetyl-CoA <=> CoA + Acetoacetyl-CoA (R00238, EC 2.3.1.9). Catalysed by acetyl-CoA C-acetyltransferase: AAFJ72_20095.

Name of this pathway: Benzoate degradation - Brevibacillus gelatini
KEGG pathway bgel00362
Class: Metabolism > Xenobiotics biodegradation and metabolism
